Organism: Rattus norvegicus (translated from human by orthology)
Evidence: text mining, prediction, high-throughput screens or automatic expansion of pathway diagrams; not curated as such by hand

Text-mined or predicted regulation:
- Phosphorylation at Thr228 by Cdk2 [Sparser; PMID 28500754]

Target: Q5XI44
Identifier: Q5XI44